One subsystem of Pvulpinum (Penicillium-GEMs), a genome-scale metabolic model of Penicillium vulpinum: 6 reactions and 5 genes.
The model file names no subsystems; reactions are grouped by the subsystem or pathway that their identifiers have in BiGG, VMH, KEGG or MetaCyc, so a group may be only a fragment of its pathway.

reaction | equation | compartment | EC | gene rule | PMID
no name ENZRXN-12063 | NADPH + H+ + oxygen + gibberellin A7 → NADP+ + H2O + gibberellin A3 | CCO-CYTOSOL | - | PENSP8T00000005648 | -
no name ENZRXN-12070 | 2 NADP+ + oxygen + gibberellin A12 → 2 NADPH + H+ + gibberellin A9 + CO2 | CCO-CYTOSOL | - | PENSP8T00000003479 | -
no name ENZRXN-12066 | oxygen + H+ + NADPH + gibberellin A12-aldehyde → gibberellin A14-aldehyde + NADP+ + H2O | CCO-CYTOSOL | - | PENSP8T00000006629 | -
no name ENZRXN-12067 | gibberellin A14-aldehyde + NADPH + oxygen → H2O + gibberellin A14 + NADP+ | CCO-CYTOSOL | - | PENSP8T00000006609 or PENSP8T00000006629 or PENSP8T00000006669 | -
no name ENZRXN-12061 | oxygen + gibberellin A14 + 2 NADP+ → CO2 + gibberellin A4 + 2 NADPH + H+ | CCO-CYTOSOL | - | PENSP8T00000003479 | -
no name ENZRXN-12074 | NADPH + H+ + gibberellin A4 + oxygen → H2O + NADP+ + gibberellin A1 | CCO-CYTOSOL | - | PENSP8T00000005648 | -

Genes: PENSP8T00000003479, PENSP8T00000005648, PENSP8T00000006609, PENSP8T00000006629, PENSP8T00000006669

Subsystem: gibberellin biosynthesis IV (Gibberella fujikuroi)